caffeoylglucarate biosynthesis

Organism: Zea mays CML333
Source: MaizeGDB_E2P2_CML333 E2P2 pathway table (computationally predicted pathway/genome database)

Identifier: PWY-6673
Pathway class: Phenylpropanoid Derivative Biosynthesis
Linked pathways: trans-caffeate -> phenylpropanoid biosynthesis, initial reactions
Evidence in the reference record: computational

Summary (from the reference record of this pathway):
In Solanum lycopersicum cotyledons, the major intermediates of phenylpropanoid metabolism are chlorogenic acid and 2-O-caffeoylglucarate. In quantitative analysis these two compounds appear to be in a precursor-product relation. Protein extracts of tomato cotyledons were able to catalyze the formation of caffeoylglucaric acid when chlorogenic acid was supplied as the acyl donor [PMID 16665274]. Glucaric acid is the oxidation product of glucose and 2-O-caffeoylglucarate is the acylated product. The biosynthesis of the hydrocinnamic acid esters has for long been thought be similar to the caffeic acid ester, the chlorogenic acid. Alternate routes of enzymic synthesis are being pursued such as the possibility of chlorogenic acid acting as an acyl donor molecule for caffeoyltransferases [PMID 16667263]. Leaves of Solanum lycopersicum plants accumulate caffeate esters with quinate, glucarate and galactarate. These esters are formed by the action of three enzymes; caffeate CoA ligase, caffeoyl-CoA quinate caffeoyltransferase and chlorogenate-glucarate caffeoyltransferase as shown in the above pathway [PMID 20880851].

Reaction steps:
1. trans-caffeate + coenzyme A + ATP => (E)-caffeoyl-CoA + AMP + diphosphate (EC 6.2.1.12; RXN-1126)
   enzyme: 4-coumarate--CoA ligase, encoded by Zm00026ab002390, Zm00026ab004390, Zm00026ab040100, Zm00026ab179690, Zm00026ab189820, Zm00026ab236150, Zm00026ab301860, Zm00026ab391820, Zm00026ab405660
2. (E)-caffeoyl-CoA + L-quinate <=> chlorogenate + coenzyme A (EC 2.3.1; RXN-2622)
   no enzyme is linked to this step in the database
3. D-glucarate + chlorogenate => 2-O-caffeoylglucarate + L-quinate (EC 2.3.1.98; 2.3.1.98-RXN)
   enzyme: chlorogenate--glucarate O-hydroxycinnamoyltransferase, encoded by Zm00026ab112670, Zm00026ab228770, Zm00026ab248970

Genes (12): Zm00026ab002390, Zm00026ab004390, Zm00026ab040100, Zm00026ab179690, Zm00026ab189820, Zm00026ab236150, Zm00026ab301860, Zm00026ab391820, Zm00026ab405660, Zm00026ab112670, Zm00026ab228770, Zm00026ab248970
